DUMP biosynthesis in Streptomyces cyaneogriseus subsp. noncyanogenus

Class: Pyrimidine metabolism. Proteins placed by automatic annotation (unreviewed entries).

Sub-pathway: dUMP from dCTP
Step 1 of 1: dCTP deaminase (dUMP-forming) (EC 3.5.4.30). Genes: dcd (TU94_15725, A0A0C5FYI4)
  dCTP + 2 H2O = dUMP + NH4(+) + diphosphate [RHEA:19205]

Sub-pathway: dUMP from dCTP (dUTP route)
Step 2 of 2: dUTP diphosphatase (EC 3.6.1.23). Genes: dut (TU94_24880, A0A0C5FVY5)
  dUTP + H2O = dUMP + diphosphate + H(+) [RHEA:10248]
